A pathway in Gallus gallus.

Steps of the pathway (the order is not curated; it follows the arrows of the diagram):
1. SORBS1 -- VCL
2. ZYX -- VASP
3. TNS1 -- VCL
4. ITGB -- ACTN
5. ITGB -- TLN1
6. ITGB -- (CAV2, CAV3, CAV1)
7. ITGB -- SHC1
8. TLN1 -- PTK2
9. TLN1 -- CAPNS1
10. PTK2 leads to BCAR1
11. PTK2 leads to PIK3R2
12. BCAR1 leads to CRK
13. CRK leads to RAPGEF1
14. RAPGEF1 leads to MAPK10 (catalysed by (RAP1A, RAP1B))
15. MAPK10 leads to cell maintenance (dashed line)
16. CDC42 leads to PAK
17. PAK leads to MAPK10
18. PAK -- ARHGEF7
19. TGFB1I1 leads to BCAR1
20. TGFB1I1 leads to GIT2
21. TGFB1I1 -- PTK2
22. GIT2 leads to ARHGEF7
23. RAC2 leads to PAK
24. RAC2 leads to cell motility (dashed line)
25. CAPN leads to SRC
26. SRC leads to PTK2
27. PTK2 leads to MEK
28. MEK leads to ERK
29. ERK leads to MYLK2
30. ERK leads to cell proliferation (dashed line)
31. MYLK2 leads to MYO
32. MYO -- F-actin
33. (PIK3R2, p110) leads to [Phosphatidylinositol signaling system]
34. (PIK3R2, p110) leads to (AKT3, AKT2, AKT1)
35. [Phosphatidylinositol signaling system] leads to (VAV3, VAV2)
36. [Phosphatidylinositol signaling system] leads to PDPK1
37. PDPK1 leads to (AKT3, AKT2, AKT1)
38. (AKT3, AKT2, AKT1) leads to cell maintenance (dashed line)
39. gga-mir-34c leads to CAV1 (PMID 19461653)
40. RHO leads to PI5K
41. RHO leads to MYPN (catalysed by (ROCK1, ROCK2))
42. PI5K leads to [Phosphatidylinositol signaling system]
43. MYPN leads to MYO
44. GRB2 leads to SOS1
45. SOS1 leads to H-RAS
46. H-RAS leads to RAF
47. RAF leads to MEK

Also drawn, without a connecting line: DOCK1; SRC; CSK; RAC1; ILK; RAC3; SHC3; FYN; RAF1; MAP2K1; MAPK3; BRAF; MAP2K2; MAPK4; ARAF; MAP2K3; MAP2K5; MAPK7; MAP2K6; MAPK12; PELO; ITGA7; ITGAE; ITGB1; ITGB7; SELENOP1; PAK1; CAPN1; CAPN7; ITGA2; ITGA8; ITGAD; ITGB2; ITGB8; PAK2; CAPN2; CAPN9; ITGA3; ITGA9; ITGAL; ITGB3; PAK3; CAPN3; CAPN10; ITGA4; ITGA10; ITGAM; ITGB4; PAK4; CAPN5; CAPN11; ITGA5; ITGA11; ITGAV; ITGB5; PAK6; CAPN6; ITGA6; ITGA2B; ITGAX; ITGB6

Gene products (95): ITGA4, CAPN9, ILK, PTK2, ITGB3, SOS1, ZYX, RAP1A, CRK, ITGA7, gga-mir-34c, ITGB7, MYPN, CAPN5, ITGAD, SELENOP1, ROCK1, ITGAV, ITGA3, VCL, RAPGEF1, ITGA2B, CAPN6, RAC2, TGFB1I1, PAK6, MAP2K1, BCAR1, ITGB4, ITGB8, PDPK1, CAPN3, SRC, DOCK1, VAV3, BRAF, CAV2, CAPN11, CAPN10, ITGAX, PELO, FYN, MAPK10, CSK, CAV3, RHO, H-RAS, MAPK7, CAV1, ITGB6, MAPK4, SHC1, ITGB1, CAPN2, AKT3, MAP2K2, PIK3R2, ITGA9, TNS1, CAPN7, ITGA5, ITGA10, RAF1, VAV2, CDC42, MAP2K5, ITGB2, PAK2, MAP2K3, MAPK3, SORBS1, RAP1B, MAP2K6, PAK3, ITGA2, AKT2, CAPN1, RAC1, ROCK2, GIT2, VASP, ITGA6, PAK1, AKT1, GRB2, ITGB5, ITGA8, ITGA11, ARHGEF7, MYLK2, PAK4, MAPK12, RAC3, TLN1, SHC3

This is the pathway: Integrin-mediated cell adhesion
Gallus gallus pathway, WikiPathways WP185
This pathway was inferred from Homo sapiens pathway WP185.gpml (WP185_r136990) with a 86.0% conversion rate.
Classified as: integrin mediated signaling pathway

Integrins are receptors that mediate attachment between a cell and the tissues surrounding it, which may be other cells or the extracellular matrix (ECM). They also play a role in cell signaling and thereby define cellular shape, mobility, and regulate the cell cycle.

Description reference: Wikipedia

Proteins on this pathway have targeted assays available via the CPTAC Assay Portal

Linked pathways: Phosphatidylinositol signaling system
Diagram labels: C3G; p130 Cas; ITGA; ECM; F-actin; PI3K; Integrin alpha; Integrin beta; CAPN; PAK
Notes on components:
- CAPN9: CAPN9; calpain 9 (nCL-4) [EC:3.4.22.17
- ILK: ILK; integrin-linked kinase [EC:2.7.1.-]
- PTK2: PTK2; PTK2 protein tyrosine kinase 2 [EC:2.7.1.112
- SOS1: SOS1; son of sevenless homolog 1 (Drosophila)
- RAP1A: RAP1A; RAP1A member of RAS oncogene family
- CRK: CRK; v-crk sarcoma virus CT10 oncogene homolog (avian
- CAPN5: CAPN5; calpain
- SELENOP1: SEPP1; selenoprotein P plasma
- ROCK1: ROCK1; Rho-associated coiled-coil containing protein kinase
- VCL: VCL; vinculin
- RAPGEF1: GRF2; guanine nucleotide-releasing factor 2 (specific for crk proto-oncogene
- CAPN6: CAPN6; calpain 6 [EC:3.4.22.17]
- RAC2: RAC2; ras-related C3 botulinum toxin substrate 2 (rho family small GTP binding protein Rac2)
- TGFB1I1: PXN; paxillin
- PAK6: PAK6; p21(CDKN1A)-activated kinase
- MAP2K1: MAP2K1; mitogen-activated protein kinase kinase 1 [EC:2.7.1.-]
- BCAR1: BCAR1; breast cancer anti-estrogen resistance 1
- PDPK1: PDPK1; 3-phosphoinositide dependent protein kinase-1 [EC:2.7.1.37]
- CAPN3: CAPN3; calpain 3 (p94) [EC:3.4.22.17]
- SRC: SRC; v-src sarcoma (Schmidt-Ruppin A-2) viral oncogene homolog (avian) [EC:2.7.1.112]
- DOCK1: DOCK1; dedicator of cyto-kinesis
- VAV3: VAV3; vav 3 oncogene
- BRAF: BRAF; v-raf murine sarcoma viral oncogene homolog B1 [EC:2.7.1.-]
- CAV2: CAV2; caveolin 2
- ARAF: ARAF1; v-raf murine sarcoma 3611 viral oncogene homolog 1 [EC:2.7.1.-]
- CAPN11: CAPN11; calpain 11 [EC:3.4.22.17]
- CAPN10: CAPN10; calpain 10 [EC:3.4.22.17
- FYN: FYN; FYN oncogene related to SRC FGR YES [EC:2.7.1.112]
- CSK: CSK; c-src tyrosine kinase [EC:2.7.1.112]
- CAV3: CAV3; caveolin 3
- RHO: RHO; rhodopsin (opsin 2 rod pigment) (retinitis pigmentosa 4 autosomal dominant)
- MAPK7: MAPK7; mitogen-activated protein kinase 7 [EC:2.7.1.-
- CAV1: CAV1; caveolin 1 caveolae protein 22kD
- MAPK4: MAPK6; mitogen-activated protein kinase 6 [EC:2.7.1.-]
- SHC1: SHC1; SHC (Src homology 2 domain containing) transforming protein 1
- CAPN2: CAPN2; calpain 2 (m/II) large subunit [EC:3.4.22.17]
- AKT3: AKT3; v-akt murine thymoma viral oncogene homolog 3 (protein kinase B gamma) [EC:2.7.1.-]
- MAP2K2: MAP2K2; mitogen-activated protein kinase kinase 2 [EC:2.7.1.-]
- PIK3R2: PIK3R2; phosphoinositide-3-kinase regulatory subunit polypeptide 2 (p85 beta)
- CAPN7: CAPN7; calpain 7 [EC:3.4.22.17
- RAF1: RAF1; v-raf-1 murine leukemia viral oncogene homolog 1 [EC:2.7.1.-]
- VAV2: VAV2; vav 2 oncogene
- CDC42: CDC42; cell division cycle 42 (GTP binding protein 25kD)
- MAP2K5: MAP2K5; mitogen-activated protein kinase kinase 5 [EC:2.7.1.-]
- CAPNS1: CAPNS1; calpain small subunit 1 [EC:3.4.22.17]
- PAK2: PAK2; p21 (CDKN1A)-activated kinase 2 [EC:2.7.1.-]
- MAP2K3: MAP2K3; mitogen-activated protein kinase kinase 3 [EC:2.7.1.-]
- MAPK3: MAPK1; mitogen-activated protein kinase 1 [EC:2.7.1.-]
- SORBS1: SH3D5; SH3-domain protein 5 (ponsin
- RAP1B: RAP1B; RAP1B member of RAS oncogene family
- MAP2K6: MAP2K6; mitogen-activated protein kinase kinase 6 [EC:2.7.1.-
- PAK3: PAK3; p21 (CDKN1A)-activated kinase 3 [EC:2.7.1.-]
- AKT2: AKT2; v-akt murine thymoma viral oncogene homolog 2 [EC:2.7.1.-]
- CAPN1: CAPN1; calpain 1 (mu/I) large subunit [EC:3.4.22.17]
- RAC1: RAC1; ras-related C3 botulinum toxin substrate 1 (rho family small GTP binding protein Rac1)
- ROCK2: ROCK2; Rho-associated coiled-coil containing protein kinase
- GIT2: GIT2; G protein-coupled receptor kinase-interactor 2
- VASP: VASP; vasodilator-stimulated phosphoprotein
- PAK1: PAK1; p21/Cdc42/Rac1-activated kinase 1 (STE20 homolog yeast) [EC:2.7.1.-]
- AKT1: AKT1; v-akt murine thymoma viral oncogene homolog 1 [EC:2.7.1.-]
- GRB2: GRB2; growth factor receptor-bound protein 2
- ARHGEF7: ARHGEF7; Rho guanine nucleotide exchange factor (GEF) 7
- MYLK2: MYLK2; myosin light chain kinase 2 skeletal muscle [EC:2.7.1.117
- PAK4: PAK4; p21(CDKN1A)-activated kinase 4 [EC:2.7.1.-]
- MAPK4: MAPK4; mitogen-activated protein kinase 4 [EC:2.7.1.-]
- MAPK12: MAPK12; mitogen-activated protein kinase 12 [EC:2.7.1.-]
- RAC3: RAC3; ras-related C3 botulinum toxin substrate 3 (rho family small GTP binding protein Rac3)
- TLN1: TLN1; talin 1
- SHC3: SHC3; neuronal Sh
References:
- Hermeking H (2010) The miR-34 family in cancer and apoptosis. Cell Death Differ. PMID 19461653
- Sepulveda JL et al. (2005) Assembly and signaling of adhesion complexes. Curr Top Dev Biol. PMID 16125000